A KEGG organism pathway
Organism: Polaribacter pectinis (Prokaryotes > Bacteria > Bacteroidota > Polaribacter)
The steps and any description are KEGG's general ones. This genome's genes are matched to them by orthology.
Only part of this genome's gene assignments is listed here.

## Genes
- H9W90_11200: polyribonucleotide nucleotidyltransferase [K00962; EC 2.7.7.8]
- ruvC (H9W90_00425): crossover junction endodeoxyribonuclease RuvC [K01159; EC 3.1.21.10]
- dnaB (H9W90_04905): replicative DNA helicase [K02314; EC 5.6.2.3]
- dnaG (H9W90_11230): DNA primase [K02316; EC 2.7.7.101]
- polA (H9W90_13825): DNA polymerase I [K02335; EC 2.7.7.7]
- dnaE (H9W90_00175): DNA polymerase III subunit alpha [K02337; EC 2.7.7.7]
- dnaN (H9W90_02520): DNA polymerase III subunit beta [K02338; EC 2.7.7.7]
- holA (H9W90_05795): DNA polymerase III subunit delta [K02340; EC 2.7.7.7]
- H9W90_11680: DNA polymerase III subunit delta' [K02341; EC 2.7.7.7]
- H9W90_01940: 3'-5' exonuclease [K02342; EC 2.7.7.7]
- H9W90_03620: ribonuclease H-like domain-containing protein [K02342; EC 2.7.7.7]
- H9W90_09355: GIY-YIG nuclease family protein [K02342; EC 2.7.7.7]
- dnaX (H9W90_06110): DNA polymerase III subunit gamma/tau [K02343; EC 2.7.7.7]
- ssb (H9W90_12315): single-strand DNA-binding protein [K03111]
- ssb (H9W90_14835): single-strand DNA-binding protein [K03111]
- H9W90_05075: DNA topoisomerase 3 [K03169; EC 5.6.2.1]
- ruvB (H9W90_15120): Holliday junction branch migration DNA helicase RuvB [K03551; EC 5.6.2.4]
- recA (H9W90_12580): recombination protein RecA [K03553]
- recO (H9W90_13220): DNA repair protein RecO (recombination protein O) [K03584]
- recN (H9W90_02710): DNA repair protein RecN (Recombination protein N) [K03631]
- H9W90_03965: RecQ family ATP-dependent DNA helicase [K03654; EC 5.6.2.4]
- H9W90_06465: RecQ family ATP-dependent DNA helicase [K03654; EC 5.6.2.4]
- recQ (H9W90_08975): DNA helicase RecQ [K03654; EC 5.6.2.4]
- H9W90_05435: DUF559 domain-containing protein [K03655; EC 5.6.2.4]
- H9W90_04990: UvrD-helicase domain-containing protein [K03657; EC 5.6.2.4]
- priA (H9W90_07360): primosomal protein N' [K04066; EC 5.6.2.4]
- recR (H9W90_07685): recombination protein RecR [K06187]
- recJ (H9W90_11370): single-stranded-DNA-specific exonuclease [K07462; EC 3.1.-.-]

Name of this pathway: Homologous recombination - Polaribacter pectinis
KEGG pathway ppec03440
Class: Genetic Information Processing > Replication and repair
